A KEGG organism pathway
Organism: Kaistella carnis (Prokaryotes > Bacteria > Bacteroidota > Kaistella)
The steps and any description are KEGG's general ones. This genome's genes are matched to them by orthology.

Reaction sequence 1 (genes listed for only part of it):
Step 1: Propanoyl-CoA => (S)-Methylmalonyl-CoA. Reaction R01859. No gene is listed for this step.
Step 2: (S)-Methylmalonyl-CoA <=> (R)-Methylmalonyl-CoA. (R)-Methylmalonyl-CoA <=> (S)-Methylmalonyl-CoA (R02765, EC 5.1.99.1). Catalysed by methylmalonyl-CoA/ethylmalonyl-CoA epimerase: mce (EIB73_04885).
Step 3: (R)-Methylmalonyl-CoA <=> Succinyl-CoA (R00833, EC 5.4.99.2). Catalysed by methylmalonyl-CoA mutase: EIB73_03740, EIB73_11005.

Further reactions:
* Propanoyl-CoA <=> Propionyladenylate. Propionyladenylate + CoA <=> AMP + Propanoyl-CoA (R00926, EC 6.2.1.1, 6.2.1.17). Catalysed by acetyl-CoA synthetase: acs (EIB73_04485); propionyl-CoA synthetase: prpE (EIB73_04480).
* Propionyladenylate <=> Propanoate. ATP + Propanoate <=> Diphosphate + Propionyladenylate (R01354, EC 6.2.1.1, 6.2.1.17). Catalysed by acetyl-CoA synthetase: acs; propionyl-CoA synthetase: prpE.
* Thiamin diphosphate + 2-Oxobutanoate => 2-(alpha-Hydroxypropyl)thiamine diphosphate. 2-Oxobutanoate + Thiamin diphosphate <=> 2-(alpha-Hydroxypropyl)thiamine diphosphate + CO2 (R10996, EC 1.2.4.4). Catalysed by 2-oxoisovalerate dehydrogenase E1 component: EIB73_02750.
* 2-(alpha-Hydroxypropyl)thiamine diphosphate + Enzyme N6-(lipoyl)lysine <=> Enzyme N6-(S-propyldihydrolipoyl)lysine + Thiamin diphosphate (R10997, EC 1.2.4.4). Catalysed by 2-oxoisovalerate dehydrogenase E1 component: EIB73_02750.
* Enzyme N6-(dihydrolipoyl)lysine => Enzyme N6-(lipoyl)lysine. Enzyme N6-(dihydrolipoyl)lysine + NAD+ <=> Enzyme N6-(lipoyl)lysine + NADH + H+ (R07618, EC 1.8.1.4). Catalysed by dihydrolipoyl dehydrogenase: lpdA (EIB73_03355), lpdA (EIB73_04320).
* Acetyl-CoA => Malonyl-CoA. ATP + Acetyl-CoA + HCO3- <=> ADP + Orthophosphate + Malonyl-CoA (R00742, EC 6.4.1.2). Catalysed by acetyl-CoA carboxylase, biotin carboxylase subunit: accC (EIB73_07635); acetyl-CoA carboxylase carboxyl transferase subunit alpha: EIB73_07595; acetyl-CoA carboxylase carboxyl transferase subunit beta: accD (EIB73_09820); acetyl-CoA carboxylase biotin carboxyl carrier protein: accB (EIB73_07640).
* Succinate <=> Succinyl-CoA. ATP + Succinate + CoA <=> ADP + Orthophosphate + Succinyl-CoA (R00405, EC 6.2.1.5). Catalysed by succinyl-CoA synthetase alpha subunit: sucD (EIB73_13725); succinyl-CoA synthetase beta subunit: EIB73_08870.
* Methylglyoxal => Hydroxyacetone. Methylglyoxal + NADPH + H+ <=> Hydroxyacetone + NADP+ (R02528, EC 1.1.1.-). Catalysed by NADP-dependent alcohol dehydrogenase: EIB73_04780.

Compounds on the reference map, across all species:
Acetyl-CoA; Succinate; Thiamin diphosphate; Malonyl-CoA; Succinyl-CoA; beta-Alanine; Propanoyl-CoA; 2-Oxobutanoate; Glycerone phosphate; Propanoate; (S)-Lactate; 3-Oxopropanoate; (S)-Lactaldehyde; Propanal; Acrylic acid; Methylglyoxal; Propane-1,2-diol; (S)-Methylmalonyl-CoA; Propynoate; Lactoyl-CoA; Propenoyl-CoA; 3-Hydroxypropanoate; (R)-Methylmalonyl-CoA; Methylmalonate; 2-Methylcitrate; beta-Alanyl-CoA; Propanoyl phosphate; (Z)-But-2-ene-1,2,3-tricarboxylate; (2S,3R)-3-Hydroxybutane-1,2,3-tricarboxylate; Hydroxyacetone; 3-Hydroxypropionyl-CoA; Propane-1-ol; Propionyladenylate; 2-Hydroxybutanoic acid; 3-Oxopropionyl-CoA; (S)-Methylmalonate semialdehyde; Enzyme N6-(lipoyl)lysine; Enzyme N6-(dihydrolipoyl)lysine; 2-(alpha-Hydroxypropyl)thiamine diphosphate; Enzyme N6-(S-propyldihydrolipoyl)lysine; 2-Methyl-trans-aconitate

This pathway is Propanoate metabolism - Kaistella carnis.
KEGG pathway ccas00640
Class: Metabolism > Carbohydrate metabolism

Related pathways:
* Glycolysis / Gluconeogenesis; Citrate cycle (TCA cycle); Glycine, serine and threonine metabolism; Cysteine and methionine metabolism; Valine, leucine and isoleucine degradation; beta-Alanine metabolism; Pyruvate metabolism; C5-Branched dibasic acid metabolism; Pantothenate and CoA biosynthesis
